O-glycosylation of TSR domain-containing proteins

Organism: Sus scrofa
Source: Reactome R-SSC-5173214; GO: protein O-linked glycosylation via fucose (GO:0036066)

Inferred computationally, by protein orthology, from the curated human pathway; names of forms and residue numbers follow that pathway's proteins.

Part of: O-linked glycosylation

Evidence (PubMed): 12096136, 22722607, 17395589, 11067851, 17395588, 10842357, 16464858

Steps in order:

Step 1. POFUT2 transfers fucose to TSR domain-containing proteins
Reaction: POFUT2 substrates + GDP-Fuc => H+ + O-fuc-proteins + GDP
Takes place in: endoplasmic reticulum lumen
Enzyme or catalyst: POFUT2 [endoplasmic reticulum membrane], peptide-O-fucosyltransferase activity (EC 2.4.1.221)
Where:
  POFUT2 substrates = any of ADAMTS7, ADAMTSL1, ADAMTSL4, SPON1, ADAMTS5, THBS1, ADAMTS13, CFP, ADAMTS10, ADAMTS12, ADAMTS15, ADAMTS17, ADAMTS19, ADAMTS20, ADAMTS6, ADAMTSL2, ADAMTSL3, ADAMTSL5, SBSPON, SEMA5B(1-1151), SPON2, SSPO, THSD1, THSD4, THSD7A, THSD7B, ADAMTS14, A0A8W4FEG1, ADAMTS18, ADAMTS2, ADAMTS3, ADAMTS4, ADAMTS8, ADAMTS9, SEMA5A, THBS2, ADAMTS1
  GDP-Fuc = GDP-beta-L-fucose(2-)
  O-fuc-proteins = any of O-fuc-ADAMTS13, O-fuc-ADAMTSL1, O-fuc-ADAMTSL4, O-fuc-ADAMTS5, O-fuc-ADAMTS7, O-fuc-THBS1, O-fuc-SPON1, O-fuc-CFP, O-fuc-ADAMTS10, O-fuc-ADAMTS12, O-fuc-ADAMTS15, O-fuc-ADAMTS17, O-fuc-ADAMTS19, O-fuc-ADAMTS20, O-fuc-ADAMTS6, ADAMTSL2 {O-fucosyl-L-serine}, O-fuc-ADAMTSL3, O-fuc-ADAMTSL5, O-fuc-SBSPON, O-fuc-SEMA5B(1-1151), O-fuc-SPON2, O-fuc-SSPO, O-fuc-THSD1, O-fuc-THSD4, O-fuc-THSD7A, O-fuc-THSD7B, O-fuc-ADAMTS1, O-fuc-ADAMTS14, O-fuc-ADAMTS16 homologue A0A8W4FEG1, O-fuc-ADAMTS18, O-fuc-ADAMTS2, O-fuc-ADAMTS3, O-fuc-ADAMTS4, O-fuc-ADAMTS8, O-fuc-ADAMTS9, O-fuc-SEMA5A, O-fuc-THBS2
  O-fuc-ADAMTS13: with O-fucosyl-L-serine
  O-fuc-ADAMTSL1: with O-fucosyl-L-serine
  O-fuc-ADAMTSL4: with O-fucosyl-L-serine
  O-fuc-ADAMTS5: with O-fucosyl-L-serine
  O-fuc-ADAMTS7: with O-fucosyl-L-serine
  O-fuc-THBS1: with O-fucosyl-L-serine
  O-fuc-SPON1: with O-fucosyl-L-serine
  O-fuc-CFP: with O-fucosyl-L-serine
  O-fuc-ADAMTS10: with O-fucosyl-L-serine
  O-fuc-ADAMTS12: with O-fucosyl-L-serine
  O-fuc-ADAMTS15: with O-fucosyl-L-serine
  O-fuc-ADAMTS17: with O-fucosyl-L-serine
  O-fuc-ADAMTS19: with O-fucosyl-L-serine
  O-fuc-ADAMTS20: with O-fucosyl-L-serine
  O-fuc-ADAMTS6: with O-fucosyl-L-serine
  O-fuc-ADAMTSL3: with O-fucosyl-L-serine
  O-fuc-ADAMTSL5: with O-fucosyl-L-serine
  O-fuc-SBSPON: with O-fucosyl-L-serine
  O-fuc-SEMA5B(1-1151): with O-fucosyl-L-serine
  O-fuc-SPON2: with O-fucosyl-L-serine
  O-fuc-SSPO: with O-fucosyl-L-serine
  O-fuc-THSD1: with O-fucosyl-L-serine
  O-fuc-THSD4: with O-fucosyl-L-serine
  O-fuc-THSD7A: with O-fucosyl-L-serine
  O-fuc-THSD7B: with O-fucosyl-L-serine
  O-fuc-ADAMTS1: with O-fucosyl-L-serine
  O-fuc-ADAMTS14: with O-fucosyl-L-serine
  O-fuc-ADAMTS16 homologue A0A8W4FEG1: with O-fucosyl-L-serine
  O-fuc-ADAMTS18: with O-fucosyl-L-serine
  O-fuc-ADAMTS2: with O-fucosyl-L-serine
  O-fuc-ADAMTS3: with O-fucosyl-L-serine
  O-fuc-ADAMTS4: with O-fucosyl-L-serine
  O-fuc-ADAMTS8: with O-fucosyl-L-serine
  O-fuc-ADAMTS9: with O-fucosyl-L-serine
  O-fuc-SEMA5A: with O-fucosyl-L-serine
  O-fuc-THBS2: with O-fucosyl-L-serine
Evidence (PubMed): 22588082, 11067851, 16464858
Next: step 2

Step 2. B3GALTL transfers glucose to O-fucosyl-proteins
Reaction: UDP-Glc + O-fuc-proteins => glc-fuc-proteins + UDP
Takes place in: endoplasmic reticulum lumen
Enzyme or catalyst: B3GLCT [endoplasmic reticulum membrane], glycosyltransferase activity (EC 2.4)
Where:
  UDP-Glc = UDP-alpha-D-glucose(2-)
  glc-fuc-proteins = any of glc-fuc-ADAMTS13, glc-fuc-ADAMTS7, glc-fuc-ADAMTSL1, glc-fuc-ADAMTSL4, glc-fuc-ADAMTS5, glc-fuc-THBS1, glc-fuc-SPON1, glc-fuc-CFP, glc-fuc-ADAMTS10, glc-fuc-ADAMTS12, glc-fuc-ADAMTS15, glc-fuc-ADAMTS17, glc-fuc-ADAMTS19, glc-fuc-ADAMTS20, glc-fuc-ADAMTS6, ADAMTSL2 {O-fucosyl-L-serine}, glc-fuc-ADAMTSL3, glc-fuc-ADAMTSL5, SBSPON {O-fucosyl-L-serine}, glc-fuc-SEMA5B(27-1093), glc-fuc-SPON2, glc-fuc-SSPO, glc-fuc-THSD1, glc-fuc-THSD4, glc-fuc-THSD7A, glc-fuc-THSD7B, glc-fuc-ADAMTS1, glc-fuc-ADAMTS14, glc-fuc-ADAMTS16 homologue A0A8W4FEG1, glc-fuc-ADAMTS18, glc-fuc-ADAMTS2, glc-fuc-ADAMTS3, glc-fuc-ADAMTS4, glc-fuc-ADAMTS8, glc-fuc-ADAMTS9, glc-fuc-SEMA5A, glc-fuc-THBS2
  glc-fuc-ADAMTS13: with O-fucosyl-L-serine
  glc-fuc-ADAMTS7: with O-fucosyl-L-serine
  glc-fuc-ADAMTSL1: with O-fucosyl-L-serine
  glc-fuc-ADAMTSL4: with O-fucosyl-L-serine
  glc-fuc-ADAMTS5: with O-fucosyl-L-serine
  glc-fuc-THBS1: with O-fucosyl-L-serine
  glc-fuc-SPON1: with O-fucosyl-L-serine
  glc-fuc-CFP: with O-fucosyl-L-serine
  glc-fuc-ADAMTS10: with O-fucosyl-L-serine
  glc-fuc-ADAMTS12: with O-fucosyl-L-serine
  glc-fuc-ADAMTS15: with O-fucosyl-L-serine
  glc-fuc-ADAMTS17: with O-fucosyl-L-serine
  glc-fuc-ADAMTS19: with O-fucosyl-L-serine
  glc-fuc-ADAMTS20: with O-fucosyl-L-serine
  glc-fuc-ADAMTS6: with O-fucosyl-L-serine
  glc-fuc-ADAMTSL3: with O-fucosyl-L-serine
  glc-fuc-ADAMTSL5: with O-fucosyl-L-serine
  glc-fuc-SEMA5B(27-1093): with O-fucosyl-L-serine
  glc-fuc-SPON2: with O-fucosyl-L-serine
  glc-fuc-SSPO: with O-fucosyl-L-serine
  glc-fuc-THSD1: with O-fucosyl-L-serine
  glc-fuc-THSD4: with O-fucosyl-L-serine
  glc-fuc-THSD7A: with O-fucosyl-L-serine
  glc-fuc-THSD7B: with O-fucosyl-L-serine
  glc-fuc-ADAMTS1: with O-fucosyl-L-serine
  glc-fuc-ADAMTS14: with O-fucosyl-L-serine
  glc-fuc-ADAMTS16 homologue A0A8W4FEG1: with O-fucosyl-L-serine
  glc-fuc-ADAMTS18: with O-fucosyl-L-serine
  glc-fuc-ADAMTS2: with O-fucosyl-L-serine
  glc-fuc-ADAMTS3: with O-fucosyl-L-serine
  glc-fuc-ADAMTS4: with O-fucosyl-L-serine
  glc-fuc-ADAMTS8: with O-fucosyl-L-serine
  glc-fuc-ADAMTS9: with O-fucosyl-L-serine
  glc-fuc-SEMA5A: with O-fucosyl-L-serine
  glc-fuc-THBS2: with O-fucosyl-L-serine
Evidence (PubMed): 25544610, 19796186, 23889335

Members (39): A0A8W4FEG1, ADAMTS1, ADAMTS10, ADAMTS12, ADAMTS13, ADAMTS14, ADAMTS15, ADAMTS17, ADAMTS18, ADAMTS19, ADAMTS2, ADAMTS20, ADAMTS3, ADAMTS4, ADAMTS5, ADAMTS6, ADAMTS7, ADAMTS8, ADAMTS9, ADAMTSL1, ADAMTSL2, ADAMTSL3, ADAMTSL4, ADAMTSL5, B3GLCT, CFP, POFUT2, SBSPON, SEMA5A, SEMA5B, SPON1, SPON2, SSPO, THBS1, THBS2, THSD1, THSD4, THSD7A, THSD7B